Organism: Neisseria wadsworthii 9715. Proteins placed by automatic annotation (unreviewed entries).

Sub-pathway: (S)-malate from isocitrate
Step 2 of 2: malate synthase (EC 2.3.3.9). Genes: glcB (HMPREF9370_0844, G4CP35)
  glyoxylate + acetyl-CoA + H2O = (S)-malate + CoA + H(+) [RHEA:18181]

Pathway: glyoxylate cycle (carbohydrate metabolism) in Neisseria wadsworthii 9715.
